Organism: Lolium perenne
Source: MapMan bin assignment (PLAZA 5.0)

Genes assigned to this bin (6):
V3.Lp_chr3_0G3534, V3.Lp_chr7_0.1G8696, V3.Lp_chr6_0G7824, V3.Lp_chr3_0G16884, V3.Lp_chr3_0G7684, V3.Lp_chr5_0G11222

MapMan bin: Photosynthesis > CAM/C4 photosynthesis > phosphoenolpyruvate (PEP) carboxylase activity > PEP carboxylase
Identifier: 1.4.1.1
Parent bin: Photosynthesis > CAM/C4 photosynthesis > phosphoenolpyruvate (PEP) carboxylase activity
